Pathway: Lipopolysaccharide biosynthesis - Altererythrobacter sp. B11
KEGG pathway alb00540
Organism: Altererythrobacter sp. B11 (Prokaryotes > Bacteria > Alphaproteobacteria > Altererythrobacter)
Projected from a reference pathway through KEGG orthologs, so not all of it need apply to this organism.
Class: Metabolism > Glycan biosynthesis and metabolism

## Reactions
D-Arabinose 5-phosphate => 3-Deoxy-D-manno-octulosonate 8-phosphate. 3-Deoxy-D-manno-octulosonate 8-phosphate + Orthophosphate <=> Phosphoenolpyruvate + D-Arabinose 5-phosphate + H2O (R03254, EC 2.5.1.55). Catalysed by 2-dehydro-3-deoxyphosphooctonate aldolase (KDO 8-P synthase): AEB_P0475.
3-Deoxy-D-manno-octulosonate => CMP-3-deoxy-D-manno-octulosonate. CTP + 3-Deoxy-D-manno-octulosonate <=> Diphosphate + CMP-3-deoxy-D-manno-octulosonate (R03351, EC 2.7.7.38). Catalysed by 3-deoxy-manno-octulosonate cytidylyltransferase (CMP-KDO synthetase): AEB_P0681.
D-Arabinose 5-phosphate <=> D-Ribulose 5-phosphate (R01530, EC 5.3.1.13). Catalysed by arabinose-5-phosphate isomerase: AEB_P0680.
